MapMan bin: Multi-process regulation > circadian clock system > circadian clock regulator (TIC)
Species: Asparagus officinalis
Database: MapMan bin assignment (PLAZA 5.0)
Identifier: 27.1.7
Parent bin: Multi-process regulation > circadian clock system

Genes assigned to this bin (1):
- evm.TU.AsparagusV1_03.2763.V1.1
